Protein homeostasis > autophagy > phagophore expansion > ATG8-binding cargo receptor activities > cargo receptor protein (NBR1)
Lactuca sativa, MapMan bin assignment (PLAZA 5.0)

Identifier: 19.3.3.1.2
Parent bin: Protein homeostasis > autophagy > phagophore expansion > ATG8-binding cargo receptor activities

Genes assigned to this bin (4):
- Lsat_1_v5_gn_1_27780
- Lsat_1_v5_gn_4_77240
- Lsat_1_v5_gn_8_131800
- Lsat_1_v5_gn_8_1421
